Cell wall biosynthesis in Corynebacterium coyleae UMB0147 16933 8 1 1
Subsystem of AGORA2 Corynebacterium coyleae UMB0147 16933 8 1 1, a genome-scale metabolic model of Corynebacterium coyleae UMB0147 16933 8 1 1, version 2.01. It holds 54 reactions and 17 genes.

1. CDP-glycerol polyglycerophosphate glycerophosphotransferase
   N-Acetyl-beta-D-mannosaminyl-1,4-N-acetyl-D- glucosaminyldiphosphoundecaprenol + 45 CDPglycerol <-> 45 CMP + 45 H+ + Prenol-45n teichoic acid  (cytosol)

2. D-alanine-polyphosphoribitol ligase
   45 D-alanine + 45 ATP + Prenol-45n teichoic acid -> 45 AMP + 45 H2O + 45 Diphosphate + Prenol-45n teichoic acid-alanine substituted  (cytosol)

3. Teichoic acid D-alanine substituted export
   Peptidoglycan polymer (n-1 subunits) + Prenol-45n teichoic acid-alanine substituted <-> glycerol teichoic acid (n=45), linked, D-ala substituted + Undecaprenyl phosphate  (cytosol)
   Genes: CYJ45_RS08205 and unknown gene

4. UDP-N-acetylglucosamine:undecaprenylphosphate N-acetylglucosamine -1-phosphate transferase, EC 2.7.8.33
   UDP-N-acetyl-alpha-D-glucosamine(2-) + Undecaprenyl phosphate -> UMP + Undecaprenyl diphospho N-acetyl-glucosamine  (cytosol)
   Genes: CYJ45_RS00740

5. Minor teichoic acid synthesis (n=30)
   H2O + 30 UDP-N-acetyl-D-galactosamine(2-) + 30 UDPglucose <-> minor teichoic acid (acetylgalactosamine glucose phosphate, n=30) + 30 UDP + 30 UMP  (cytosol)

6. phospho-N-acetylmuramoyl-pentapeptide-transferase (gamma-glutamate), EC 2.7.8.13
   UDP-N-acetylmuramoyl-L-alanyl-gamma-D-glutamyl-L-lysyl-D-alanyl-D-alanine + Undecaprenyl phosphate -> Undecaprenyl-diphospho-N-acetylmuramoyl-L-alanyl-gamma-D-glutamyl-L-lysyl-D-alanyl-D-alanine + UMP  (cytosol)
   Genes: CYJ45_RS05835

7. UDP-N-acetylglucosamine-N-acetylmuramyl-(pentapeptide)pyrophosphoryl-undecaprenol N-acetylglucosamine transferase, EC 2.4.1.227
   Undecaprenyl-diphospho-N-acetylmuramoyl-L-alanyl-gamma-D-glutamyl-L-lysyl-D-alanyl-D-alanine + UDP-N-acetyl-alpha-D-glucosamine(2-) -> H+ + Undecaprenyl-diphospho-N-acetylmuramoyl-(N-acetylglucosamine)-L-alanyl-gamma-D-glutamyl-L-lysyl-D-alanyl-D-alanine + UDP  (cytosol)
   Genes: CYJ45_RS05820

8. glutamine synthetase (uaaGgla), EC 6.3.1.2
   ATP + Ammonium + Undecaprenyl-diphospho-N-acetylmuramoyl-(N-acetylglucosamine)-L-alanyl-gamma-D-glutamyl-L-lysyl-D-alanyl-D-alanine -> ADP + H+ + phosphate + Undecaprenyl-diphospho-N-acetylmuramoyl-(N-acetylglucosamine)-L-alanyl-D-isoglutaminyl-L-lysyl-D-alanyl-D-alanine  (cytosol)
   Genes: CYJ45_RS06065 or CYJ45_RS06115

9. phospho-N-acetylmuramoyl-pentapeptide-transferase (meso-2,6-diaminopimelate), EC 2.7.8.13
   Undecaprenyl phosphate + UDP-N-acetylmuramoyl-L-alanyl-D-glutamyl-meso-2,6-diaminopimeloyl-D-alanyl-D-alanine -> Undecaprenyl-diphospho-N-acetylmuramoyl-L-alanyl-D-glutamyl-meso-2,6-diaminopimeloyl-D-alanyl-D-alanine + UMP  (cytosol)
   Genes: CYJ45_RS05835

10. UDP-N-acetylglucosamine-N-acetylmuramyl-(pentapeptide)pyrophosphoryl-undecaprenol N-acetylglucosamine transferase, EC 2.4.1.227
   UDP-N-acetyl-alpha-D-glucosamine(2-) + Undecaprenyl-diphospho-N-acetylmuramoyl-L-alanyl-D-glutamyl-meso-2,6-diaminopimeloyl-D-alanyl-D-alanine -> H+ + Undecaprenyl-diphospho-N-acetylmuramoyl-(N-acetylglucosamine)-L-ala-D-glu-meso-2,6-diaminopimeloyl-D-ala-D-ala + UDP  (cytosol)
   Genes: CYJ45_RS05820

11. glutamine synthetase (uaagmda), EC 6.3.1.2
   ATP + Ammonium + Undecaprenyl-diphospho-N-acetylmuramoyl-(N-acetylglucosamine)-L-ala-D-glu-meso-2,6-diaminopimeloyl-D-ala-D-ala -> ADP + H+ + phosphate + Undecaprenyl-diphospho-N-acetylmuramoyl-(N-acetylglucosamine)-L-alanyl-D-glutaminyl-meso-2,6-diaminopimeloyl-D-alanyl-D-alanine  (cytosol)
   Genes: CYJ45_RS06065 or CYJ45_RS06115

12. Peptidoglycan subunit synthesis
   Peptidoglycan polymer (n-1 subunits) + H+ + Undecaprenyl-diphospho-N-acetylmuramoyl-(N-acetylglucosamine)-L-ala-D-glu-meso-2,6-diaminopimeloyl-D-ala-D-ala -> Peptidoglycan polymer (n subunits) + CO2 + Undecaprenyl diphosphate  (cytosol)
   Genes: CYJ45_RS09610 or CYJ45_RS04095

13. undecaprenyl-diphosphatase, EC 3.6.1.27
   H2O + Undecaprenyl diphosphate -> H+ + phosphate + Undecaprenyl phosphate  (cytosol)
   Genes: CYJ45_RS03550

14. Teichoic acid glucose substituted export
   Peptidoglycan polymer (n-1 subunits) + Prenol-45n teichoic acid-glucose substituted <-> glycerol teichoic acid (n=45), linked, glucose substituted + Undecaprenyl phosphate  (cytosol)
   Genes: unknown gene and CYJ45_RS08205

15. Teichoic acid unsubstituted export
   Peptidoglycan polymer (n-1 subunits) + Prenol-45n teichoic acid <-> glycerol teichoic acid (n=45), linked, unsubstituted + Undecaprenyl phosphate  (cytosol)
   Genes: unknown gene and CYJ45_RS08205

16. Polyglycerol-phosphate alpha-glucosyltransferase
   Prenol-45n teichoic acid + 45 UDPglucose <-> 45 H+ + Prenol-45n teichoic acid-glucose substituted + 45 UDP  (cytosol)
   Genes: CYJ45_RS05930

17. glucosamine-1-phosphate N-acetyltransferase, EC 2.3.1.157
   Acetyl-CoA + D-Glucosamine 1-phosphate -> N-Acetyl-D-glucosamine 1-phosphate + CoA + H+  (cytosol)
   Genes: CYJ45_RS01650 and CYJ45_RS01650

18. glutamine synthetase (uaaAgld), EC 6.3.1.2
   ATP + Ammonium + Undecaprenyl-diphospho-N-acetylmuramoyl-(N-acetylglucosamine)-L-alanyl-D-glutamyl-L-lysyl-D-alanyl-D-alanine -> ADP + H+ + phosphate + Undecaprenyl-diphospho-N-acetylmuramoyl-(N-acetylglucosamine)-L-alanyl-D-glutaminyl-L-lysyl-D-alanyl-D-alanine  (cytosol)
   Genes: CYJ45_RS06115 or CYJ45_RS06065

19. isoheptadecanoyl-UDP-glucosyltransferase (monoglucosyl)
   1,2-Diisoheptadecanoyl-sn-glycerol + UDPglucose <-> H+ + Monoglucosyl-1,2 diisoheptadecanoylglycerol + UDP  (cytosol)

20. isoheptadecanoyl-UDP-glucosyltransferase (diglucosyl)
   Monoglucosyl-1,2 diisoheptadecanoylglycerol + UDPglucose <-> Diglucosyl-1,2 diisoheptadecanoylglycerol + H+ + UDP  (cytosol)

21. isoheptadecanoyl-lipoteichoic acid synthesis (n=24), linked, unsubstituted, EC 2.7.8.12
   24 CDPglycerol + Diglucosyl-1,2 diisoheptadecanoylglycerol <-> 24 CMP + 24 H+ + Isoheptadecanoyllipoteichoic acid (n=24), linked, unsubstituted  (cytosol)

22. Isoheptadecanoyl-lipoteichoic acid synthesis n=24 linked glucose substituted
   Isoheptadecanoyllipoteichoic acid (n=24), linked, unsubstituted + 24 UDPglucose <-> 24 H+ + Isoheptadecanoyllipoteichoic acid (n=24), linked, glucose substituted + 24 UDP  (cytosol)
   Genes: CYJ45_RS05930

23. Isoheptadecanoyl-lipoteichoic acid synthesis n=24 unlinked D-alanine substituted
   24 D-alanine + 24 ATP + Isoheptadecanoyllipoteichoic acid (n=24), linked, unsubstituted -> 24 AMP + 24 H2O + Isoheptadecanoyllipoteichoic acid (n=24), linked, D-alanine substituted + 24 Diphosphate  (cytosol)

24. isoheptadecanoyl-lipoteichoic acid synthesis (n=24), linked, N-acetylglucosamine substituted, EC 2.7.8.-
   Isoheptadecanoyllipoteichoic acid (n=24), linked, unsubstituted + 24 UDP-N-acetyl-alpha-D-glucosamine(2-) <-> 24 H+ + Isoheptadecanoyllipoteichoic acid (n=24), linked, N-acetyl-D-glucosamine + 24 UDP  (cytosol)
   Genes: CYJ45_RS00740

25. phosphoglucosamine mutase, EC 5.4.2.10
   D-Glucosamine 1-phosphate <-> D-Glucosamine 6-phosphate  (cytosol)
   Genes: CYJ45_RS04645

26. Stearoyl-UDP-glucosyltransferase monoglucosyl
   1,2-Diacyl-sn-glycerol (dioctadecanoyl, n-C18:0) + UDPglucose -> H+ + Monoglucosyl-1,2 distearoylglycerol + UDP  (cytosol)

27. Stearoyl-UDP-glucosyltransferase diglucosyl
   Monoglucosyl-1,2 distearoylglycerol + UDPglucose -> Diglucosyl-1,2 distearoylglycerol + H+ + UDP  (cytosol)

28. stearoyl-lipoteichoic acid synthesis (n=24), linked, unsubstituted, EC 2.7.8.12
   24 CDPglycerol + Diglucosyl-1,2 distearoylglycerol <-> 24 CMP + 24 H+ + Stearoyllipoteichoic acid (n=24), linked, unsubstituted  (cytosol)

29. Stearoyl-lipoteichoic acsd synthesis n=24 linked glucose substituted
   Stearoyllipoteichoic acid (n=24), linked, unsubstituted + 24 UDPglucose <-> 24 H+ + Stearoyllipoteichoic acid (n=24), linked, glucose substituted + 24 UDP  (cytosol)
   Genes: CYJ45_RS05930

30. Stearoyl-lipoteichoic acid synthesis n=24 unlinked D-alanine substituted
   24 D-alanine + 24 ATP + Stearoyllipoteichoic acid (n=24), linked, unsubstituted -> 24 AMP + 24 H2O + 24 Diphosphate + Stearoyllipoteichoic acid (n=24), linked, D-alanine substituted  (cytosol)

31. stearoyl-lipoteichoic acid synthesis (n=24), linked, N-acetylglucosamine substituted, EC 2.7.8.-
   Stearoyllipoteichoic acid (n=24), linked, unsubstituted + 24 UDP-N-acetyl-alpha-D-glucosamine(2-) <-> 24 H+ + Stearoyllipoteichoic acid (n=24), linked, N-acetyl-D-glucosamine + 24 UDP  (cytosol)
   Genes: CYJ45_RS00740

32. DTDP-4-Dehydrorhamnose 3, 5-Epimerase, EC 5.1.3.13
   dTDP-4-dehydro-6-deoxy-alpha-D-glucose(2-) -> dTDP-4-dehydro-6-deoxy-L-mannose(2-)  (cytosol)
   Genes: CYJ45_RS09830

33. anteisoheptadecanoyl-lipoteichoic acid synthesis (n=24), linked, unsubstituted, EC 2.7.8.12
   24 CDPglycerol + Diglucosyl-1,2 dianteisoheptadecanoylglycerol <-> Anteisoheptadecanoyllipoteichoic acid (n=24), linked, unsubstituted + 24 CMP + 24 H+  (cytosol)

34. Anteisoheptadecanoyl-lipoteichoic acid synthesis n=24 linked glucose substituted
   Anteisoheptadecanoyllipoteichoic acid (n=24), linked, unsubstituted + 24 UDPglucose <-> Anteisoheptadecanoyllipoteichoic acid (n=24), linked, glucose substituted + 24 H+ + 24 UDP  (cytosol)
   Genes: CYJ45_RS05930

35. Anteisoheptadecanoyl-lipoteichoic acid synthesis n=24 unlinked D-alanine substituted
   Anteisoheptadecanoyllipoteichoic acid (n=24), linked, unsubstituted + 24 D-alanine + 24 ATP -> Anteisoheptadecanoyllipoteichoic acid (n=24), linked, D-alanine substituted + 24 AMP + 24 H2O + 24 Diphosphate  (cytosol)

36. anteisoheptadecanoyl-lipoteichoic acid synthesis (n=24), linked, N-acetylglucosamine substituted, EC 2.7.8.-
   Anteisoheptadecanoyllipoteichoic acid (n=24), linked, unsubstituted + 24 UDP-N-acetyl-alpha-D-glucosamine(2-) <-> Anteisoheptadecanoyllipoteichoic acid (n=24), linked, N-acetyl-D-glucosamine + 24 H+ + 24 UDP  (cytosol)
   Genes: CYJ45_RS00740

37. Myristoyl-lipoteichoic acid synthesis n=24 linked glucose substituted
   Myristoyllipoteichoic acid (n=24), linked, unsubstituted + 24 UDPglucose <-> 24 H+ + Myristoyllipoteichoic acid (n=24), linked, glucose substituted + 24 UDP  (cytosol)
   Genes: CYJ45_RS05930

38. Palmitoyl-lipoteichoic acid synthesis n=24 linked glucose substituted
   Palmitoyllipoteichoic acid (n=24), linked, unsubstituted + 24 UDPglucose <-> 24 H+ + Palmitoyllipoteichoic acid (n=24), linked, glucose substituted + 24 UDP  (cytosol)
   Genes: CYJ45_RS05930

39. Anteisopentadecanoyl-lipoteichoic acid synthesis n=24 linked glucose substituted
   Anteisopentadecanoyllipoteichoic acid (n=24), linked, unsubstituted + 24 UDPglucose <-> Anteisopentadecanoyllipoteichoic acid (n=24), linked, glucose substituted + 24 H+ + 24 UDP  (cytosol)
   Genes: CYJ45_RS05930

40. Isotetradecanoyl-lipoteichoic acid synthesis n=24 linked glucose substituted
   Isotetradecanoyllipoteichoic acid (n=24), linked, unsubstituted + 24 UDPglucose <-> 24 H+ + Isotetradecanoyllipoteichoic acid (n=24), linked, glucose substituted + 24 UDP  (cytosol)
   Genes: CYJ45_RS05930

41. Isopentadecanoyl-lipoteichoic acid synthesis n=24 linked glucose substituted
   Isopentadecanoyllipoteichoic acid (n=24), linked, unsubstituted + 24 UDPglucose <-> 24 H+ + Isopentadecanoyllipoteichoic acid (n=24), linked, glucose substituted + 24 UDP  (cytosol)
   Genes: CYJ45_RS05930

42. Isohexadecanoyl-lipoteichoic acid synthesis n=24 linked glucose substituted
   Isohexadecanoyllipoteichoic acid (n=24), linked, unsubstituted + 24 UDPglucose <-> 24 H+ + Isohexadecanoyllipoteichoic acid (n=24), linked, glucose substituted + 24 UDP  (cytosol)
   Genes: CYJ45_RS05930

43. myristoyl-lipoteichoic acid synthesis (n=24), linked, N-acetylglucosamine substituted, EC 2.7.8.-
   Myristoyllipoteichoic acid (n=24), linked, unsubstituted + 24 UDP-N-acetyl-alpha-D-glucosamine(2-) <-> 24 H+ + Myristoyllipoteichoic acid (n=24), linked, N-acetyl-D-glucosamine + 24 UDP  (cytosol)
   Genes: CYJ45_RS00740

44. palmitoyl-lipoteichoic acid synthesis (n=24), linked, N-acetylglucosamine substituted, EC 2.7.8.-
   Palmitoyllipoteichoic acid (n=24), linked, unsubstituted + 24 UDP-N-acetyl-alpha-D-glucosamine(2-) <-> 24 H+ + Palmitoyllipoteichoic acid (n=24), linked, N-acetyl-D-glucosamine + 24 UDP  (cytosol)
   Genes: CYJ45_RS00740

45. anteisopentadecanoyl-lipoteichoic acid synthesis (n=24), linked, N-acetylglucosamine substituted, EC 2.7.8.-
   Anteisopentadecanoyllipoteichoic acid (n=24), linked, unsubstituted + 24 UDP-N-acetyl-alpha-D-glucosamine(2-) <-> Anteisopentadecanoyllipoteichoic acid (n=24), linked, N-acetyl-D-glucosamine + 24 H+ + 24 UDP  (cytosol)
   Genes: CYJ45_RS00740

46. isotetradecanoyl-lipoteichoic acid synthesis (n=24), linked, N-acetylglucosamine substituted, EC 2.7.8.-
   Isotetradecanoyllipoteichoic acid (n=24), linked, unsubstituted + 24 UDP-N-acetyl-alpha-D-glucosamine(2-) <-> 24 H+ + Isotetradecanoyllipoteichoic acid (n=24), linked, N-acetyl-D-glucosamine + 24 UDP  (cytosol)
   Genes: CYJ45_RS00740

47. isopentadecanoyl-lipoteichoic acid synthesis (n=24), linked, N-acetylglucosamine substituted, EC 2.7.8.-
   Isopentadecanoyllipoteichoic acid (n=24), linked, unsubstituted + 24 UDP-N-acetyl-alpha-D-glucosamine(2-) <-> 24 H+ + Isopentadecanoyllipoteichoic acid (n=24), linked, N-acetyl-D-glucosamine + 24 UDP  (cytosol)
   Genes: CYJ45_RS00740

48. isohexadecanoyl-lipoteichoic acid synthesis (n=24), linked, N-acetylglucosamine substituted, EC 2.7.8.-
   Isohexadecanoyllipoteichoic acid (n=24), linked, unsubstituted + 24 UDP-N-acetyl-alpha-D-glucosamine(2-) <-> 24 H+ + Isohexadecanoyllipoteichoic acid (n=24), linked, N-acetyl-D-glucosamine + 24 UDP  (cytosol)
   Genes: CYJ45_RS00740

49. UDP-N-acetylenolpyruvoylglucosamine reductase, EC 1.1.1.158
   H+ + NADPH + UDP-N-acetyl-3-O-(1-carboxyvinyl)-D-glucosamine -> NADP+ + UDP-N-acetylmuramate  (cytosol)
   Genes: CYJ45_RS09920

50. UDP-N-acetylmuramoyl-L-alanine synthetase, EC 6.3.2.8
   L-alanine + ATP + UDP-N-acetylmuramate -> ADP + H+ + phosphate + UDP-N-acetylmuramoyl-L-alanine  (cytosol)
   Genes: CYJ45_RS05815

51. UDP-N-acetylmuramoyl-L-alanyl-D-glutamate synthetase, EC 6.3.2.9
   ATP + D-Glutamate + UDP-N-acetylmuramoyl-L-alanine -> ADP + H+ + phosphate + UDP-N-acetylmuramoyl-L-alanyl-D-glutamate  (cytosol)
   Genes: CYJ45_RS05830

52. UDP-N-acetylmuramoyl-L-alanyl-D-glutamyl-meso-2,6-diaminopimelate synthetase, EC 6.3.2.13
   meso-2,6-Diaminoheptanedioate + ATP + UDP-N-acetylmuramoyl-L-alanyl-D-glutamate -> ADP + H+ + phosphate + UDP-N-acetylmuramoyl-L-alanyl-D-gamma-glutamyl-meso-2,6-diaminopimelate  (cytosol)
   Genes: CYJ45_RS05845

53. UDP-N-acetylmuramoyl-L-alanyl-D-glutamyl-meso-2,6-diaminopimeloyl-D-alanyl-D-alanine synthetase, EC 6.3.2.15
   D-Alanyl-D-alanine + ATP + UDP-N-acetylmuramoyl-L-alanyl-D-gamma-glutamyl-meso-2,6-diaminopimelate -> ADP + H+ + phosphate + UDP-N-acetylmuramoyl-L-alanyl-D-glutamyl-meso-2,6-diaminopimeloyl-D-alanyl-D-alanine  (cytosol)

54. Undecaprenyl diphosphate synthase, EC 2.5.1.31
   Farnesyl diphosphate + 8 Isopentenyl diphosphate -> 8 Diphosphate + Undecaprenyl diphosphate  (cytosol)

Genes: CYJ45_RS00740, CYJ45_RS01650, CYJ45_RS06115, CYJ45_RS06065, CYJ45_RS05835, CYJ45_RS09610, CYJ45_RS04095, CYJ45_RS04645, CYJ45_RS05930, CYJ45_RS09830, CYJ45_RS08205, CYJ45_RS05845, CYJ45_RS05820, CYJ45_RS05830, CYJ45_RS05815, CYJ45_RS09920, CYJ45_RS03550